Organism: Zea mays
Source: MapMan bin assignment (PLAZA 5.0)

Genes assigned to this bin (2):
- LOC100192006 (uncharacterized LOC100192006)
- LOC100501457 (RNA-binding (RRM/RBD/RNP motifs) family protein)

MapMan bin: RNA processing > pre-mRNA splicing > U2-type-intron-specific major spliceosome > U2 small nuclear ribonucleoprotein particle (snRNP) > splicing factor 3B complex > component SF3B4
Identifier: 16.2.1.2.4.4
Parent bin: RNA processing > pre-mRNA splicing > U2-type-intron-specific major spliceosome > U2 small nuclear ribonucleoprotein particle (snRNP) > splicing factor 3B complex
